Clusters of the STRING functional association network
Organism: Aeromonas enteropelogenes

Mixed, incl. Pyrimidine dimer repair, and Enoyl-(Acyl carrier protein) reductase: KMK98027.1, KMK96152.1, KMK96153.1, KMK96154.1, KMK96155.1, KMK96156.1, KMK96157.1, KMK96158.1, KMK96159.1, KMK96160.1, KMK96161.1, KMK96162.1, KMK96163.1, KMK93449.1, KMK92775.1, KMK92776.1, KMK92777.1, KMK92106.1
Mostly uncharacterized, incl. Amine oxidase, and Response to UV: KMK96152.1, KMK96153.1, KMK96155.1, KMK96156.1, KMK96157.1, KMK96158.1, KMK96159.1, KMK96160.1, KMK96161.1, KMK96162.1, KMK96163.1
Mixed, incl. Amine oxidase, and SnoaL-like domain: KMK96152.1, KMK96156.1, KMK96157.1, KMK96158.1, KMK96159.1, KMK96160.1
Mixed, incl. PhoH-like protein, and Oxidoreductase activity, acting on metal ions: KMK96151.1, KMK94277.1, KMK93477.1, KMK93478.1, KMK93479.1, KMK90384.1
Mixed, incl. Vitamin B6 biosynthetic process, and Phenazine biosynthesis: mltF, KMK97655.1, KMK97111.1, pdxY, pdxH, KMK93221.1, KMK93223.1, KMK93315.1, KMK93316.1, pdxJ, pdxY-2, KMK90485.1, KMK90215.1, KMK90197.1
Vitamin B6 biosynthetic process, and Coenzyme F420 binding: pdxY, pdxH, KMK93315.1, KMK93316.1, pdxJ, pdxY-2
Mixed, incl. HotDog domain superfamily, and CoA-ligase activity: KMK98600.1, KMK98183.1, KMK97763.1, KMK98094.1, KMK97700.1, rlmF, KMK97702.1, KMK97030.1, KMK97031.1, KMK97032.1, slyX, KMK95476.1, KMK95477.1, KMK93495.1, KMK93391.1, KMK93393.1, KMK92795.1, KMK92796.1, KMK91281.1, KMK91285.1, KMK90512.1, KMK90410.1, KMK90411.1, KMK90232.1, KMK90233.1, KMK90234.1
Mixed, incl. HotDog domain superfamily, and CoA-ligase activity: KMK98600.1, KMK98183.1, KMK97763.1, KMK98094.1, KMK97700.1, rlmF, KMK97702.1, KMK97030.1, KMK97031.1, KMK97032.1, KMK95476.1, KMK95477.1, KMK93495.1, KMK93391.1, KMK93393.1, KMK92795.1, KMK92796.1, KMK90512.1, KMK90232.1, KMK90233.1, KMK90234.1
Mixed, incl. HotDog domain superfamily, and Xenobiotic catabolic process: KMK98600.1, KMK97763.1, KMK98094.1, KMK97030.1, KMK97031.1, KMK97032.1, KMK95476.1, KMK95477.1, KMK92795.1, KMK92796.1, KMK90512.1, KMK90232.1, KMK90233.1, KMK90234.1
Mixed, incl. Uncharacterised protein family CoxE-like, and Phenylacetic acid degradation-related domain: KMK98094.1, KMK95476.1, KMK95477.1, KMK92795.1, KMK92796.1
Mixed, incl. Xenobiotic catabolic process, and Protein of unknown function DUF4442: KMK98600.1, KMK97763.1, KMK97030.1, KMK97031.1, KMK97032.1, KMK90512.1
Mixed, incl. Endopeptidase, NLPC/P60 domain, and rRNA (adenine-N6-)-methyltransferase activity: KMK98183.1, KMK97700.1, rlmF, KMK97702.1, KMK93393.1
Mixed, incl. Gluconokinase activity, and Uncharacterized protein conserved in bacteria (DUF2057): slyX, KMK91281.1, KMK91285.1, KMK90410.1, KMK90411.1
Mixed, incl. Nitrotoluene degradation, and Response to acidic pH: KMK98416.1, KMK98471.1, KMK98622.1, KMK97776.1, KMK97777.1, KMK97874.1, KMK98034.1, KMK95502.1, KMK95503.1, KMK93225.1, KMK93433.1, KMK93076.1, KMK93077.1, KMK93078.1, KMK93092.1, KMK93079.1, KMK91495.1, KMK90473.1, KMK90474.1, KMK90199.1, KMK90200.1, KMK90201.1, KMK90202.1, KMK90203.1, KMK90204.1, KMK90209.1
Mixed, incl. Nitrotoluene degradation, and Nitroreductase: KMK98416.1, KMK98471.1, KMK98622.1, KMK98034.1, KMK93225.1, KMK93433.1, KMK93076.1, KMK93077.1, KMK93078.1, KMK93092.1, KMK93079.1, KMK91495.1, KMK90473.1, KMK90474.1
Nitrotoluene degradation, and Nitroreductase: KMK98416.1, KMK98471.1, KMK98622.1, KMK98034.1, KMK93225.1, KMK93433.1, KMK90473.1, KMK90474.1
Mixed, incl. Helix_turn_helix multiple antibiotic resistance protein, and Zinc-binding dehydrogenase: KMK93076.1, KMK93077.1, KMK93078.1, KMK93092.1, KMK93079.1
Mixed, incl. Band 7 domain, and tRNA threonylcarbamoyladenosine modification: tadA, KMK97856.1, KMK98148.1, KMK97501.1, tilS, KMK96289.1, KMK96290.1, hflX, miaA, KMK96295.1, KMK96296.1, nnrD, hflB, truA, KMK93299.1, KMK93043.1, KMK93044.1, birA, tsaD, KMK91721.1, tatA-2
Mixed, incl. Response to acidic pH, and AhpD-like: KMK97776.1, KMK97777.1, KMK97874.1, KMK95502.1, KMK95503.1, KMK90199.1, KMK90200.1, KMK90201.1, KMK90202.1, KMK90203.1, KMK90204.1, KMK90209.1
Mixed, incl. Response to acidic pH, and Polypeptide deformylase: KMK97874.1, KMK90199.1, KMK90200.1, KMK90201.1, KMK90202.1, KMK90203.1
Mixed, incl. Band 7 domain, and Rhomboid family: KMK98148.1, KMK96289.1, KMK96290.1, hflX, miaA, KMK96295.1, hflB, KMK93043.1, KMK93044.1, KMK91721.1, tatA-2
Mixed, incl. Nitrogen metabolism, and Formate/nitrite transporter: KMK98584.1, KMK98586.1, KMK98637.1, KMK98638.1, KMK98639.1, KMK98640.1, KMK98641.1, KMK97827.1, KMK97025.1, KMK94502.1, KMK93303.1, KMK93304.1, KMK93490.1, KMK93432.1, KMK93434.1, KMK93007.1, KMK92783.1, KMK92786.1, KMK92788.1, KMK92551.1, KMK91067.1, KMK90955.1, KMK90624.1, KMK90476.1, KMK90408.1, KMK90236.1
Mixed, incl. Nitrogen metabolism, and Formate/nitrite transporter: KMK98637.1, KMK98638.1, KMK98639.1, KMK98640.1, KMK98641.1, KMK94502.1, KMK93490.1, KMK93432.1, KMK93434.1, KMK93007.1, KMK92783.1, KMK92786.1, KMK92788.1, KMK91067.1, KMK90955.1, KMK90624.1, KMK90408.1
Nitrogen metabolism, and Xylene degradation: KMK98637.1, KMK98638.1, KMK98639.1, KMK98640.1, KMK98641.1, KMK94502.1, KMK93490.1, KMK93007.1, KMK91067.1, KMK90955.1, KMK90624.1, KMK90408.1
Band 7 domain, and ATP-dependent peptidase activity: KMK96289.1, KMK96290.1, hflX, miaA, hflB
Carbonate dehydratase activity, and STAS domain: KMK98638.1, KMK94502.1, KMK93490.1, KMK90955.1, KMK90624.1, KMK90408.1
Formate/nitrite transporter, and MgtE intracellular N domain: KMK93432.1, KMK93434.1, KMK92783.1, KMK92786.1, KMK92788.1
Mixed, incl. Activator of Hsp90 ATPase homologue 1-like, C-terminal, and Cyclic nucleotide-monophosphate binding domain: KMK98584.1, KMK98586.1, KMK93303.1, KMK93304.1, KMK92551.1, KMK90236.1
Mixed, incl. Potassium ion transport, and Antiporter activity: KMK98374.1, KMK98375.1, KMK98376.1, KMK98377.1, zntB, KMK98379.1, KMK98380.1, KMK98382.1, KMK98438.1, rppH, lgt, nhaA, KMK98509.1, KMK98246.1, trkD, KMK96064.1, KMK96189.1, KMK95422.1, KMK95423.1, KMK95473.1, KMK95491.1, cvrA, KMK94456.1, KMK94457.1, KMK93222.1, KMK93068.1, KMK93069.1, KMK93070.1, KMK92712.1, KMK92713.1, KMK92470.1, KMK92471.1, KMK92532.1, KMK92533.1, KMK92534.1, KMK92113.1, KMK92114.1, KMK91682.1, rsmJ, KMK91334.1, KMK91156.1, KMK91157.1, KMK91173.1, trkA, KMK90594.1, KMK90595.1, KMK90596.1, KMK90630.1, KMK90514.1, KMK90346.1
Mixed, incl. Potassium ion transport, and Antiporter activity: KMK98380.1, KMK98382.1, KMK98438.1, rppH, lgt, nhaA, KMK98509.1, KMK98246.1, trkD, KMK96064.1, KMK96189.1, KMK95422.1, KMK95423.1, KMK95491.1, cvrA, KMK94456.1, KMK94457.1, KMK93222.1, KMK92712.1, KMK92713.1, KMK92532.1, KMK92533.1, KMK92534.1, KMK92113.1, KMK92114.1, KMK91682.1, KMK91156.1, KMK91157.1, KMK91173.1, trkA, KMK90594.1, KMK90595.1, KMK90596.1, KMK90630.1, KMK90514.1, KMK90346.1
Potassium ion transport, and Sodium/hydrogen exchanger family: rppH, lgt, nhaA, KMK98509.1, trkD, KMK96064.1, KMK96189.1, KMK95491.1, cvrA, KMK94456.1, KMK94457.1, KMK93222.1, KMK92712.1, KMK92713.1, KMK92532.1, KMK92533.1, KMK92534.1, KMK91682.1, KMK91173.1, trkA, KMK90594.1, KMK90595.1, KMK90596.1
Potassium ion transport, and Sodium/hydrogen exchanger family: trkD, KMK96064.1, KMK95491.1, cvrA, KMK94456.1, KMK94457.1, KMK93222.1, KMK92712.1, KMK92713.1, KMK92532.1, KMK92533.1, KMK92534.1, KMK91682.1, KMK91173.1, trkA, KMK90594.1, KMK90595.1, KMK90596.1
Potassium ion transport: trkD, KMK96064.1, KMK95491.1, KMK93222.1, KMK92712.1, KMK92713.1, KMK91682.1, KMK91173.1, trkA, KMK90594.1, KMK90595.1, KMK90596.1
Cation transport protein, and TrkA-N domain: KMK93222.1, KMK92712.1, KMK92713.1, KMK91682.1, KMK91173.1, trkA
Sodium/hydrogen exchanger family, and Flavodoxin-like fold: KMK96064.1, KMK95491.1, KMK90594.1, KMK90595.1, KMK90596.1
Mixed, incl. Regulation of pH, and Lipoprotein metabolic process: rppH, lgt, nhaA, KMK98509.1, KMK96189.1
Mixed, incl. Sodium/calcium exchanger membrane region, and Serine hydrolase: KMK98380.1, KMK98382.1, KMK98438.1, KMK98246.1, KMK95422.1, KMK95423.1, KMK92113.1, KMK92114.1, KMK91156.1, KMK91157.1, KMK90630.1, KMK90514.1, KMK90346.1
Mixed, incl. Serine hydrolase, and Phosphate transporter: KMK98438.1, KMK95423.1, KMK91157.1, KMK90630.1, KMK90346.1
Mixed, incl. MgtE intracellular N domain, and Sodium/calcium exchanger membrane region: KMK98380.1, KMK98382.1, KMK98246.1, KMK92114.1, KMK90514.1
Mixed, incl. Oxoglutarate/iron-dependent dioxygenase, and Prokaryotic cytochrome b561: KMK98374.1, KMK98375.1, KMK98376.1, KMK98377.1, zntB, KMK98379.1, KMK95473.1, KMK93068.1, KMK93069.1, KMK93070.1, KMK92470.1, KMK92471.1, rsmJ, KMK91334.1
